O-Antigen nucleotide sugar biosynthesis - Bradyrhizobium roseum
KEGG pathway bros00541
Organism: Bradyrhizobium roseum (Prokaryotes > Bacteria > Alphaproteobacteria > Bradyrhizobium)
The steps and any description are KEGG's general ones. This genome's genes are matched to them by orthology.
Only part of this genome's gene assignments is listed here.
Class: Metabolism > Glycan biosynthesis and metabolism

[GDP-D-Rha4N biosynthesis, Fru-6P => GDP-D-Rha4N (module M01006, complete in this genome)]
1) D-Fructose 6-phosphate => D-Mannose 6-phosphate. D-Mannose 6-phosphate <=> D-Fructose 6-phosphate (R00772, EC 5.3.1.8). Catalysed by mannose-1-phosphate guanylyltransferase / mannose-6-phosphate isomerase: QUH67_25565.
2) D-Mannose 6-phosphate <=> D-Mannose 1-phosphate (R01818, EC 5.4.2.8). Catalysed by phosphomannomutase / phosphoglucomutase: QUH67_32565.
3) D-Mannose 1-phosphate <=> GDP-mannose. GTP + D-Mannose 1-phosphate <=> Diphosphate + GDP-mannose (R00885, EC 2.7.7.13). Catalysed by mannose-1-phosphate guanylyltransferase / mannose-6-phosphate isomerase: QUH67_25565.
4) GDP-mannose => GDP-4-dehydro-6-deoxy-D-mannose. GDP-mannose <=> GDP-4-dehydro-6-deoxy-D-mannose + H2O (R00888, EC 4.2.1.47). Catalysed by GDPmannose 4,6-dehydratase: gmd (QUH67_25740), gmd (QUH67_25825).
5) GDP-4-dehydro-6-deoxy-D-mannose => GDP-4-amino-4,6-dideoxy-alpha-D-mannose. GDP-4-amino-4,6-dideoxy-alpha-D-mannose + 2-Oxoglutarate <=> GDP-4-dehydro-6-deoxy-D-mannose + L-Glutamate (R10460, EC 2.6.1.102). Catalysed by perosamine synthetase: QUH67_34430.

[ADP-LDmanHep biosynthesis, sedoheptulose-7P => ADP-LDmanHep (module M00064, partly present)]
1) Sedoheptulose 7-phosphate => D-glycero-beta-D-manno-Heptose 7-phosphate. Reaction R05645.
2) D-glycero-beta-D-manno-Heptose 7-phosphate => D-glycero-beta-D-manno-Heptose 1,7-bisphosphate. ATP + D-glycero-beta-D-manno-Heptose 7-phosphate <=> ADP + D-glycero-beta-D-manno-Heptose 1,7-bisphosphate (R05646, EC 2.7.1.167). Catalysed by D-beta-D-heptose 7-phosphate kinase / D-beta-D-heptose 1-phosphate adenosyltransferase: rfaE1 (QUH67_25605).
3) D-glycero-beta-D-manno-Heptose 1,7-bisphosphate => D-glycero-beta-D-manno-Heptose 1-phosphate. Reaction R05647.
4) D-glycero-beta-D-manno-Heptose 1-phosphate => ADP-D-glycero-beta-D-manno-heptose. ATP + D-glycero-beta-D-manno-Heptose 1-phosphate <=> Diphosphate + ADP-D-glycero-beta-D-manno-heptose (R05644, EC 2.7.7.70). Catalysed by D-beta-D-heptose 7-phosphate kinase / D-beta-D-heptose 1-phosphate adenosyltransferase: rfaE1.
5) ADP-D-glycero-beta-D-manno-heptose <=> ADP-L-glycero-beta-D-manno-heptose (R05176, EC 5.1.3.20). Catalysed by ADP-L-glycero-D-manno-heptose 6-epimerase: rfaD (QUH67_25610).

[dTDP-L-Rha biosynthesis, Glc-1P => dTDP-L-Rha (module M00793, partly present)]
1) D-Glucose 1-phosphate => dTDP-glucose. dTTP + D-Glucose 1-phosphate <=> Diphosphate + dTDP-glucose (R02328, EC 2.7.7.24). Catalysed by glucose-1-phosphate thymidylyltransferase: rfbA (QUH67_11660).
2) dTDP-glucose => dTDP-4-oxo-6-deoxy-D-glucose. dTDP-glucose <=> dTDP-4-oxo-6-deoxy-D-glucose + H2O (R06513, EC 4.2.1.46). Catalysed by dTDP-glucose 4,6-dehydratase: rfbB (QUH67_25960).
3) dTDP-4-oxo-6-deoxy-D-glucose <=> dTDP-4-dehydro-beta-L-rhamnose (R06514, EC 5.1.3.13). Catalysed by dTDP-4-dehydrorhamnose 3,5-epimerase: rfbC (QUH67_10655).
4) dTDP-4-dehydro-beta-L-rhamnose => dTDP-L-rhamnose. Reaction R02777.

[Further reactions]
D-Glucose 1-phosphate <=> CDP-glucose. CTP + D-Glucose 1-phosphate <=> Diphosphate + CDP-glucose (R00956, EC 2.7.7.33). Catalysed by glucose-1-phosphate cytidylyltransferase: rfbF (QUH67_10665).
D-Arabinose 5-phosphate => 3-Deoxy-D-manno-octulosonate 8-phosphate. 3-Deoxy-D-manno-octulosonate 8-phosphate + Orthophosphate <=> Phosphoenolpyruvate + D-Arabinose 5-phosphate + H2O (R03254, EC 2.5.1.55). Catalysed by 2-dehydro-3-deoxyphosphooctonate aldolase (KDO 8-P synthase): kdsA (QUH67_16925).
dTDP-4-oxo-6-deoxy-D-glucose => dTDP-4-amino-4,6-dideoxy-D-galactose. dTDP-4-amino-4,6-dideoxy-D-galactose + 2-Oxoglutarate <=> dTDP-4-oxo-6-deoxy-D-glucose + L-Glutamate (R04438, EC 2.6.1.59). Catalysed by dTDP-4-amino-4,6-dideoxygalactose transaminase: rffA (QUH67_26000).
GDP-4-dehydro-6-deoxy-D-mannose => GDP-L-fucose. GDP-L-fucose + NADP+ <=> GDP-4-dehydro-6-deoxy-D-mannose + NADPH + H+ (R05692, EC 1.1.1.271). Catalysed by GDP-L-fucose synthase: QUH67_25735.
N-Acetyl-alpha-D-glucosamine 1-phosphate => UDP-N-acetyl-alpha-D-glucosamine. UTP + N-Acetyl-alpha-D-glucosamine 1-phosphate <=> Diphosphate + UDP-N-acetyl-alpha-D-glucosamine (R00416, EC 2.7.7.23). Catalysed by bifunctional UDP-N-acetylglucosamine pyrophosphorylase / glucosamine-1-phosphate N-acetyltransferase: glmU (QUH67_17545).

[Modules complete in this genome]
GDP-L-Fuc biosynthesis, GDP-Man => GDP-L-Fuc (M01016)
GDP-D-Rha4N biosynthesis, Fru-6P => GDP-D-Rha4N (M01006)
